L-methionine biosynthesis via salvage pathway in Talaromyces islandicus

Class: Amino-acid biosynthesis. Proteins placed by automatic annotation (unreviewed entries).

Sub-pathway: S-methyl-5-thio-alpha-D-ribose 1-phosphate from S-methyl-5'-thioadenosine (phosphorylase route)
Step 1 of 1: S-methyl-5'-thioadenosine phosphorylase (EC 2.4.2.28). Genes: PISL3812_07840 (A0A0U1M5K7)
  S-methyl-5'-thioadenosine + phosphate = 5-(methylsulfanyl)-alpha-D-ribose 1-phosphate + adenine [RHEA:11852]

Sub-pathway: L-methionine from S-methyl-5-thio-alpha-D-ribose 1-phosphate
Step 1 of 6: S-methyl-5-thioribose-1-phosphate isomerase (EC 5.3.1.23). Genes: MRI1 (PISL3812_04919, A0A0U1LWW7)
  5-(methylsulfanyl)-alpha-D-ribose 1-phosphate = 5-(methylsulfanyl)-D-ribulose 1-phosphate [RHEA:19989]
Step 2 of 6: methylthioribulose 1-phosphate dehydratase (EC 4.2.1.109). Genes: MDE1 (PISL3812_09386, A0A0U1M9W3)
  5-(methylsulfanyl)-D-ribulose 1-phosphate = 5-methylsulfanyl-2,3-dioxopentyl phosphate + H2O [RHEA:15549]
Step 5 of 6: acireductone dioxygenase (Ni(2+)-requiring) (EC 1.13.11.53); acireductone dioxygenase (Fe(2+)-requiring) (EC 1.13.11.54). Genes: ADI1 (PISL3812_05829, A0A0U1LZS0)
  1,2-dihydroxy-5-(methylsulfanyl)pent-1-en-3-one + O2 = 3-(methylsulfanyl)propanoate + CO + formate + 2 H(+) [RHEA:14161]
  1,2-dihydroxy-5-(methylsulfanyl)pent-1-en-3-one + O2 = 4-methylsulfanyl-2-oxobutanoate + formate + 2 H(+) [RHEA:24504]
